1-deoxy-D-xylulose 5-phosphate biosynthesis in Tetzosporium hominis

Class: Metabolic intermediate biosynthesis. Proteins placed by automatic annotation (unreviewed entries).

Sub-pathway: 1-deoxy-D-xylulose 5-phosphate from D-glyceraldehyde 3-phosphate and pyruvate
Step 1 of 1: 1-deoxy-D-xylulose-5-phosphate synthase (EC 2.2.1.7). Genes: dxs (CF394_04470, A0A264W5M7)
  D-glyceraldehyde 3-phosphate + pyruvate + H(+) = 1-deoxy-D-xylulose 5-phosphate + CO2 [RHEA:12605]
